AA13G00068 targets (part 2 of 2)
Aethionema arabicum, PlantRegMap

Method: promoter scan with the factor's binding motif, no further support

Genes with the motif in their promoter, continued:
AA36G00057, AA19G00300, AA29G00224, AA61G00009, AA44G00030, AA29G00227, AA53G01313, AA11G00112, AA78G00045, AA31G00385, AA24G00058, AA31G00048, AA21G00145, AA31G00837, AA17G00127, AA32G00791, AA29G00185, AA59G00020, AA106G00005, AA74G00021, AA96G00120, AA3G00023, AA10G00158, AA57G00489, AA54G00353,
AA53G00246, AA27G00049, AA18G00077, AA29G00252, AA78G00041, AA44G00376, AA53G00674, AA65G00140, AA53G01053, AA837G00001, AA21G00245, AA141G00003, AA102G00243, AA32G01149, AA9G00116, AA40G00587, AA279G00008, AA18G00023, AA425G00002, AA10G00431, AA53G00062, AA15G00092, AA31G00150, AA93G00164, AA46G00119,
AA32G00413, AA11G00096, AA39G00540, AA47G00002, AA27G00120, AA32G00203, AA32G01113, AA61G00395, AA56G00039, AA39G00403, AA161G00004, AA2225G00001, AA105G00011, AA10G00401, AA546G00003, AA1173G00003, AA26G00362, AA44G00093, AA120G00001, AA53G00207, AA33G00012, AA99G00018, AA54G00149, AA9G00054, AA57G00062,
AA57G00272, AA57G00367, AA39G00167, AA54G00218, AA38G00059, AA40G00149, AA29G00149, AA40G00306, AA32G00673, AA46G00013, AA23G00043, AA31G00874, AA81G00020, AA2G00134, AA53G00227, AA65G00093, AA12G00218, AA626G00001, AA26G00465, AA159G00005, AA32G00928, AA35G00054, AA118G00060, AA53G00328, AA39G00638,
AA61G00384, AA198G00013, AA52G00052, AA60G00055, AA16G00025, AA19G00069, AA53G01337, AA75G00032, AA21G00156, AA123G00156, AA47G00029, AA65G00342, AA57G00422, AA35G00074, AA40G00420, AA96G00095, AA9G00137, AA29G00253, AA52G00060, AA25G00121, AA19G00429, AA8G00226, AA53G00274, AA32G00526, AA39G00408,
AA65G00158, AA21G00367, AA345G00001, AA44G00143, AA32G00272, AA53G00500, AA6G00240, AA25G00040, AA37G00101, AA26G00075, AA75G00015, AA37G00037, AA118G00065, AA61G00561, AA1367G00002, AA12G00027, AA53G00837, AA31G00675, AA22G00081, AA102G00313, AA168G00022, AA44G00200, AA4G00224, AA621G00001, AA61G00591,
AA38G00115, AA21G00177, AA804G00001, AA10G00232, AA44G00274, AA26G00589, AA61G00151, AA44G00164, AA44G00609, AA2G00191, AA31G00743, AA105G00007, AA39G00313, AA2G00080, AA12G00062, AA33G00237, AA17G00114, AA1G00025, AA54G00224, AA61G00231, AA40G00542, AA17G00045, AA251G00004, AA17G00057, AA93G00098,
AA54G00404, AA119G00014, AA26G00342, AA65G00172, AA814G00001, AA198G00031, AA3G00312, AA53G00887, AA3G00055, AA87G00101, AA311G00008, AA26G00536, AA57G00271, AA37G00178, AA19G00190, AA19G00049, AA54G00150, AA123G00055, AA32G00495, AA150G00001, AA122G00005, AA65G00268, AA123G00076, AA54G00204, AA143G00007,
AA211G00001, AA7G00049, AA191G00001, AA32G00009, AA61G00195, AA54G00086, AA65G00083, AA32G00597, AA87G00153, AA58G00020, AA30G00117, AA274G00001, AA39G00691, AA5G00130, AA32G00654, AA8G00054, AA26G00687, AA19G00309, AA32G00676, AA210G00003, AA57G00442, AA79G00031, AA46G00187, AA87G00163, AA118G00020,
AA61G00685, AA15G00187, AA385G00002, AA57G00284, AA4G00079, AA44G00726, AA53G00833, AA39G00453, AA61G00450, AA18G00161, AA11G00056, AA19G00253, AA4G00265, AA53G01232, AA34G00015, AA886G00002, AA26G00073, AA26G00424, AA375G00004, AA32G01171, AA87G00268, AA10G00062, AA10G00134, AA31G00202, AA53G00538,
AA29G00004, AA116G00014, AA228G00010, AA27G00193, AA65G00313, AA32G00195, AA32G01230, AA4G00286, AA57G00360, AA40G00039, AA8G00211, AA32G00353, AA26G00175, AA61G00121, AA123G00161, AA10G00181, AA79G00013, AA86G00001, AA54G00195, AA21G00243, AA183G00004, AA61G00460, AA25G00112, AA26G00775, AA26G00286,
AA649G00001, AA39G00710, AA5G00176, AA27G00118, AA17G00018, AA21G00035, AA26G00119, AA31G00357, AA61G00214, AA216G00006, AA156G00005, AA42G00010, AA26G00441, AA8G00251, AA9G00028, AA10G00316, AA20G00026, AA2G00152, AA31G00115, AA4G00285, AA10G00376, AA48G00008, AA2G00036, AA44G00615, AA22G00086,
AA674G00001, AA41G00023, AA53G01206, AA2G00214, AA53G00018, AA39G00766, AA53G00052, AA44G00472, AA33G00045, AA93G00223, AA4G00033, AA8G00094, AA39G00762, AA37G00053, AA44G00584, AA32G00300, AA26G00817, AA31G00405, AA131G00032, AA207G00004, AA27G00037, AA96G00029, AA14G00048, AA87G00136, AA93G00096,
AA40G00579, AA21G00003, AA38G00106, AA4G00115, AA13G00018, AA54G00151, AA32G00489, AA53G01320, AA1036G00003, AA24G00001, AA94G00015, AA39G00561, AA13G00114, AA60G00243, AA32G00801, AA68G00034, AA18G00164, AA39G00021, AA65G00169, AA53G00686, AA7G00055, AA53G00984, AA138G00004, AA44G00627, AA53G01388,
AA1304G00001, AA10G00291, AA87G00376, AA262G00002, AA53G00633, AA427G00001, AA15G00304, AA271G00009, AA104G00004, AA33G00006, AA36G00010, AA18G00118, AA31G00031, AA6G00344, AA152G00001, AA26G00191, AA35G00029, AA168G00032, AA19G00080, AA26G00350, AA4G00129, AA37G00149, AA14G00100, AA39G00458, AA21G00286,
AA260G00009, AA30G00357, AA39G00496, AA32G01106, AA1255G00001, AA39G00759, AA33G00272, AA40G00578, AA60G00160, AA22G00070, AA40G00135, AA33G00101, AA383G00001, AA56G00053, AA386G00002, AA10G00259, AA93G00229, AA21G00471, AA31G00054, AA26G00440, AA32G00927, AA1G00111, AA44G00009, AA174G00001, AA92G00006,
AA4G00277, AA15G00011, AA50G00052, AA1G00113, AA21G00141, AA94G00018, AA53G00360, AA57G00370, AA332G00005, AA32G00857, AA84G00003, AA2G00091, AA60G00285, AA89G00053, AA19G00296, AA32G01129, AA31G00320, AA32G00170, AA89G00012, AA10G00392, AA32G00220, AA53G00557, AA26G00423, AA29G00200, AA65G00346,
AA54G00435, AA44G00096, AA30G00144, AA61G00122, AA8G00053, AA169G00002, AA31G00092, AA53G00871, AA118G00016, AA102G00278, AA26G00737, AA5G00167, AA801G00001, AA54G00042, AA100G00002, AA60G00265, AA26G00490, AA4G00213, AA9G00155, AA32G00114, AA54G00356, AA21G00029, AA61G00449, AA39G00670, AA5G00153,
AA31G00272, AA30G00115, AA53G00065, AA1105G00001, AA53G00838, AA23G00054, AA148G00007, AA10G00205, AA118G00068, AA77G00032, AA40G00331, AA87G00261, AA8G00145, AA6G00220, AA4G00249, AA334G00001, AA135G00007, AA37G00110, AA32G00593, AA20G00073, AA44G00632, AA61G00522, AA31G00444, AA9G00039, AA66G00022,
AA371G00006, AA54G00184, AA12G00010, AA18G00132, AA37G00099, AA22G00004, AA25G00035, AA32G00438, AA53G01092, AA60G00088, AA81G00060, AA31G00734, AA8G00068, AA83G00016, AA2G00223, AA39G00542, AA18G00183, AA85G00014, AA53G00597, AA2G00169, AA53G01281, AA27G00048, AA26G00129, AA53G01274, AA3G00104,
AA61G00005, AA81G00004, AA106G00014, AA61G00362, AA32G01216, AA57G00424, AA5G00253, AA87G00192, AA42G00030, AA94G00012, AA30G00025, AA67G00026, AA29G00236, AA44G00565, AA32G00532, AA119G00010, AA53G00624, AA53G01172, AA39G00802, AA10G00294, AA32G00732, AA32G00636, AA60G00033, AA32G00001, AA21G00395,
AA36G00004, AA53G01256, AA40G00165, AA30G00310, AA30G00251, AA3G00139, AA102G00114, AA50G00053, AA18G00194, AA54G00029, AA102G00084, AA60G00286, AA8G00310, AA32G00231, AA46G00074, AA561G00001, AA10G00105, AA102G00221, AA183G00008, AA538G00002, AA53G00398, AA5G00033, AA1G00124, AA14G00104, AA10G00044,
AA32G00869, AA5G00244, AA60G00006, AA30G00051, AA53G00336, AA247G00005, AA39G00389, AA10G00231, AA2G00088, AA61G00069, AA1G00066, AA32G01204, AA8G00336, AA6G00237, AA5G00077, AA32G00016, AA65G00359, AA23G00020, AA93G00162, AA44G00557, AA93G00235, AA19G00045, AA32G00634, AA10G00084, AA53G01137,
AA61G00630, AA2430G00001, AA127G00020, AA8G00321, AA93G00034, AA61G00571, AA4G00128, AA34G00007, AA57G00296, AA53G00884, AA3G00048, AA25G00036, AA6G00227, AA32G01043, AA39G00215, AA32G01188, AA31G00528, AA53G00364, AA14G00031, AA61G00518, AA18G00032, AA53G00743, AA39G00649, AA59G00005, AA8G00118,
AA32G01218, AA75G00024, AA31G00470, AA154G00001, AA14G00065, AA131G00061, AA32G00405, AA69G00010, AA53G00066, AA185G00003, AA102G00095, AA79G00011, AA56G00047, AA3G00169, AA84G00018, AA53G00219, AA101G00005, AA65G00288, AA3G00212, AA110G00010, AA65G00232, AA732G00001, AA13G00042, AA96G00031, AA32G00681,
AA19G00363, AA26G00412, AA39G00365, AA32G00297, AA12G00212, AA95G00010, AA509G00003, AA60G00086, AA65G00281, AA57G00132, AA53G00879, AA53G00663, AA18G00174, AA10G00187, AA118G00073, AA13G00015, AA19G00212, AA2G00058, AA44G00366, AA53G00558, AA26G00643, AA102G00197, AA53G00527, AA8G00095, AA20G00080,
AA37G00026, AA56G00086, AA12G00098, AA172G00007, AA6G00135, AA168G00001, AA1G00112, AA10G00318, AA55G00036, AA6G00018, AA62G00022, AA21G00452, AA32G00363, AA44G00680, AA33G00146, AA7G00076, AA65G00006, AA38G00064, AA60G00226, AA81G00030, AA53G00903, AA47G00021, AA40G00653, AA53G00233, AA53G01102,
AA343G00005, AA12G00048, AA31G00639, AA93G00109, AA26G00050, AA2G00110, AA26G00711, AA15G00294, AA19G00217, AA37G00165, AA29G00008, AA29G00284, AA102G00246, AA53G01037, AA30G00219, AA9G00194, AA2G00004, AA634G00007, AA77G00034, AA31G00348, AA25G00062, AA46G00032, AA32G01057, AA57G00292, AA102G00177,
AA53G00707, AA39G00818, AA11G00054, AA96G00084, AA61G00563, AA12G00100, AA711G00001, AA31G00829, AA44G00351, AA102G00334, AA2G00034, AA18G00129, AA118G00069, AA134G00002, AA32G00845, AA61G00090, AA9G00012, AA8G00036, AA53G00396, AA38G00103, AA53G00161, AA29G00007, AA31G00435, AA39G00284, AA37G00150,
AA134G00019, AA102G00016, AA244G00007, AA58G00029, AA31G00361, AA114G00008, AA6G00330, AA11G00078, AA123G00133, AA19G00469, AA33G00213, AA53G00323, AA1G00154, AA4G00026, AA54G00262, AA44G00448, AA39G00344, AA96G00099, AA6G00095, AA15G00015, AA53G00589, AA10G00330, AA12G00050, AA39G00724, AA14G00084,
AA44G00455, AA131G00054, AA19G00266, AA32G01228, AA33G00243, AA93G00147, AA32G00091, AA26G00240, AA19G00139, AA53G00592, AA21G00295, AA54G00213, AA60G00245, AA21G00468, AA8G00019, AA5G00275, AA44G00723, AA26G00420, AA40G00170, AA31G00430, AA53G01359, AA61G00127, AA2G00086, AA65G00350, AA4G00145,
AA326G00002, AA44G00624, AA18G00176, AA22G00048, AA39G00814, AA26G00156, AA39G00251, AA100G00005, AA53G00060, AA40G00257, AA15G00323, AA40G00404, AA39G00112, AA32G01172, AA37G00030, AA135G00011, AA93G00165, AA98G00008, AA4G00017, AA39G00066, AA15G00116, AA29G00178, AA32G00011, AA37G00123, AA29G00110,
AA115G00012, AA25G00149, AA474G00003, AA31G00261, AA264G00006, AA53G01360, AA6G00017, AA4G00046, AA21G00423, AA440G00001, AA46G00053, AA54G00253, AA109G00010, AA237G00003, AA54G00328, AA30G00289, AA25G00109, AA19G00404, AA32G00714, AA35G00003, AA30G00278, AA3G00176, AA25G00116, AA26G00799, AA44G00023,
AA21G00344, AA65G00033, AA19G00032, AA123G00059, AA61G00114, AA30G00228, AA32G00557, AA61G00498, AA44G00036, AA40G00379, AA96G00020, AA74G00018, AA54G00212, AA86G00010, AA61G00566, AA61G00470, AA54G00430, AA18G00154, AA39G00034, AA88G00015, AA16G00013, AA96G00128, AA32G00208, AA3G00220, AA36G00001,
AA1G00136, AA15G00199, AA26G00193, AA61G00238, AA38G00007, AA8G00331, AA18G00066, AA19G00224, AA46G00091, AA39G00483, AA53G01306, AA40G00388, AA38G00079, AA10G00069, AA39G00748, AA39G00466, AA39G00663, AA40G00386, AA53G00164, AA21G00212, AA44G00643, AA6G00019, AA254G00007, AA127G00016, AA27G00215,
AA26G00798, AA13G00059, AA90G00005, AA13G00027, AA4G00280, AA37G00186, AA306G00001, AA26G00677, AA1G00115, AA23G00040, AA30G00349, AA80G00013, AA21G00070, AA54G00432, AA13G00019, AA56G00035, AA32G01041, AA102G00123, AA39G00352, AA71G00022, AA44G00593, AA53G00883, AA7G00054, AA26G00328, AA8G00313,
AA8G00083, AA96G00142, AA53G00012, AA43G00084, AA61G00497, AA44G00368, AA7G00117, AA10G00338, AA99G00013, AA31G00207, AA53G01357, AA57G00257, AA2G00222, AA53G01080, AA60G00128, AA12G00154, AA29G00025, AA5G00194, AA74G00001, AA27G00211, AA18G00181, AA26G00226, AA39G00151, AA93G00216, AA1147G00001,
AA17G00093, AA23G00046, AA33G00314, AA32G00014, AA644G00002, AA10G00429, AA23G00084, AA5G00041, AA26G00024, AA26G00357, AA96G00140, AA53G00661, AA87G00248, AA16G00044, AA139G00008, AA32G00113, AA24G00061, AA53G00226, AA10G00389, AA1372G00001, AA61G00177, AA44G00226, AA44G00716, AA6G00142, AA44G00049,
AA31G00182, AA32G01195, AA53G00698, AA21G00320, AA8G00045, AA32G00143, AA44G00397, AA2G00054, AA53G01153, AA166G00005, AA31G00770, AA81G00015, AA21G00410, AA2G00028, AA11G00006, AA57G00248, AA3G00328, AA19G00350, AA1685G00001, AA8G00035, AA3G00156, AA13G00010, AA61G00472, AA817G00001, AA17G00017,
AA21G00560, AA32G00237, AA61G00669, AA14G00080, AA580G00001, AA40G00172, AA12G00102, AA4G00325, AA2G00103, AA44G00681, AA36G00032, AA39G00323, AA58G00004, AA33G00283, AA44G00536, AA40G00124, AA47G00020, AA29G00214, AA16G00115, AA8G00010, AA60G00085, AA453G00001, AA7G00092, AA26G00144, AA31G00796,
AA44G00162, AA44G00273, AA39G00493, AA8G00153, AA32G01034, AA44G00437, AA25G00058, AA81G00010, AA53G00694, AA43G00039, AA53G00590, AA4G00220, AA1685G00002, AA39G00604, AA13G00004, AA26G00142, AA33G00104, AA127G00001, AA1352G00001, AA39G00592, AA40G00371, AA42G00002, AA31G00778, AA8G00014, AA80G00005,
AA53G00381, AA61G00473, AA683G00001, AA5G00261, AA32G01240, AA53G00236, AA32G00126, AA31G00249, AA19G00203, AA65G00123, AA32G00224, AA12G00136, AA102G00152, AA38G00011, AA26G00351, AA11G00042, AA21G00315, AA185G00002, AA26G00431, AA18G00079, AA26G00816, AA32G00887, AA61G00677, AA87G00230, AA63G00026,
AA31G00304, AA32G00408, AA61G00646, AA53G00596, AA30G00288, AA39G00703, AA53G00904, AA26G00269, AA40G00104, AA31G00276, AA44G00201, AA32G00287, AA79G00026, AA53G00734, AA6G00313, AA18G00044, AA32G00672, AA29G00165, AA3G00277, AA55G00056, AA10G00485, AA29G00116, AA21G00443, AA30G00212, AA18G00234,
AA53G01361, AA228G00008, AA8G00355, AA31G00318, AA65G00001, AA3G00184, AA4G00244, AA30G00319, AA39G00363, AA32G00101, AA26G00065, AA61G00572, AA11G00017, AA186G00001, AA32G00436, AA68G00014, AA61G00236, AA65G00096, AA32G01097, AA26G00612, AA114G00006, AA30G00370, AA8G00188, AA29G00161, AA37G00196,
AA131G00035, AA21G00230, AA12G00071, AA39G00219, AA53G00346, AA54G00423, AA102G00210, AA39G00770, AA10G00381, AA18G00209, AA32G00414, AA44G00015, AA35G00005, AA53G00873, AA61G00678, AA39G00145, AA21G00544, AA6G00042, AA32G00664, AA58G00030, AA35G00023, AA75G00040, AA53G00735, AA1G00014, AA26G00524,
AA255G00006, AA44G00430, AA53G00890, AA39G00197, AA44G00434, AA8G00330, AA13G00087, AA155G00005, AA904G00001, AA53G00059, AA44G00099, AA26G00592, AA18G00047, AA2G00108, AA102G00172, AA2G00098, AA26G00102, AA7G00073, AA32G00899, AA57G00203, AA21G00394, AA87G00054, AA96G00145, AA31G00330, AA15G00055,
AA32G00755, AA53G00796, AA33G00073, AA9G00139, AA95G00013, AA114G00014, AA5G00147, AA37G00138, AA669G00002, AA8G00140, AA26G00308, AA53G01231, AA1305G00002, AA53G00823, AA8G00174, AA26G00800, AA29G00172, AA6G00194, AA44G00003, AA53G00061, AA176G00001, AA32G00711, AA27G00063, AA102G00189, AA119G00011,
AA56G00087, AA32G00866, AA127G00012, AA31G00637, AA57G00514, AA26G00275, AA60G00135, AA225G00006, AA40G00057, AA61G00313, AA62G00081, AA228G00012, AA31G00478, AA1G00034, AA29G00133, AA25G00133, AA31G00810, AA21G00189, AA2G00215, AA37G00086, AA883G00001, AA122G00003, AA50G00026, AA96G00055, AA10G00197,
AA39G00809, AA54G00117, AA13G00072, AA139G00002, AA41G00053, AA33G00257, AA44G00446, AA49G00042, AA65G00323, AA8G00288, AA30G00002, AA90G00066, AA31G00074, AA43G00102, AA534G00001, AA53G00711, AA40G00493, AA30G00328, AA39G00616, AA72G00004, AA37G00141, AA34G00045, AA205G00009, AA27G00065, AA39G00095,
AA1399G00002, AA7G00014, AA61G00125, AA54G00350, AA50G00050, AA626G00005, AA4G00222, AA20G00076, AA2143G00001, AA33G00244, AA22G00076, AA16G00033, AA53G00470, AA32G00454, AA21G00094, AA26G00577, AA10G00226, AA31G00779, AA1G00121, AA53G00505, AA26G00010, AA62G00079, AA36G00035, AA61G00483, AA144G00011,
AA9G00027, AA31G00250, AA33G00072, AA54G00374, AA31G00114, AA21G00373, AA9G00205, AA96G00144, AA10G00024, AA53G01406, AA29G00164, AA79G00003, AA21G00016, AA113G00011, AA215G00012, AA12G00017, AA20G00129, AA103G00014, AA31G00461, AA21G00030, AA371G00007, AA29G00101, AA13G00053, AA44G00013, AA53G00495,
AA53G00880, AA53G01409, AA53G01368, AA4G00168, AA57G00018, AA5G00152, AA32G00487, AA326G00007, AA61G00310, AA218G00001, AA38G00109, AA75G00013, AA11G00146, AA37G00145, AA4G00328, AA65G00274, AA415G00002, AA2G00055, AA65G00168, AA79G00009, AA2G00038, AA68G00029, AA53G01122, AA44G00068, AA4G00088,
AA87G00060, AA61G00348, AA60G00196, AA20G00055, AA376G00002, AA53G00630, AA3G00008, AA40G00615, AA79G00018, AA12G00093, AA228G00020, AA5G00062, AA30G00019, AA1225G00001, AA39G00184, AA52G00036, AA17G00003, AA87G00247, AA39G00747, AA101G00007, AA65G00171, AA44G00004, AA96G00156, AA87G00263, AA67G00016,
AA20G00049, AA202G00005, AA21G00219, AA8G00081, AA40G00232, AA12G00190, AA65G00099, AA30G00101, AA43G00106, AA61G00291, AA19G00053, AA96G00122, AA103G00016, AA93G00155, AA57G00456, AA8G00276, AA39G00122, AA53G01040, AA63G00016, AA32G00469, AA5G00144, AA53G00064, AA20G00035, AA87G00102, AA53G00232,
AA81G00068, AA44G00020, AA74G00002, AA9G00141, AA53G01270, AA21G00225, AA61G00665, AA17G00021, AA53G01089, AA15G00131, AA57G00232, AA39G00119, AA31G00218, AA32G00907, AA119G00018, AA93G00015, AA53G00684, AA61G00363, AA8G00146, AA2G00014, AA27G00036, AA5G00039, AA21G00034, AA39G00433, AA4G00305,
AA52G00028, AA11G00032, AA54G00115, AA454G00004, AA57G00067, AA4G00018, AA102G00234, AA31G00595, AA40G00062, AA31G00666, AA9G00153, AA53G01091, AA54G00310, AA53G00523, AA102G00235, AA254G00002, AA61G00534, AA53G00253, AA205G00006, AA25G00147, AA57G00039, AA18G00067, AA27G00010, AA26G00601, AA634G00006,
AA32G00576, AA3G00082, AA21G00293, AA12G00042, AA53G01094, AA128G00008, AA87G00272, AA1024G00002, AA32G01065, AA26G00442, AA26G00477, AA99G00005, AA65G00170, AA104G00005, AA65G00286, AA9G00043, AA40G00058, AA72G00020, AA102G00175, AA87G00088, AA5G00063, AA26G00704, AA26G00230, AA102G00215, AA17G00080,
AA53G00834, AA53G00449, AA12G00101, AA32G00112, AA53G01009, AA157G00006, AA52G00004, AA7G00036, AA26G00640, AA163G00011, AA118G00063, AA6G00323, AA577G00001, AA54G00116, AA4G00300, AA53G01365, AA25G00170, AA67G00031, AA40G00192, AA7G00020, AA53G00716, AA39G00192, AA39G00506, AA3G00243, AA3G00313,
AA2G00043, AA18G00163, AA61G00371, AA57G00371, AA31G00398, AA32G00746, AA6G00122, AA10G00085, AA65G00063, AA53G01209, AA33G00349, AA29G00217, AA9G00131, AA39G00399, AA21G00075, AA44G00571, AA53G00981, AA40G00187, AA57G00162, AA242G00004, AA273G00003, AA46G00205, AA152G00003, AA198G00017, AA106G00012,
AA47G00034, AA97G00037, AA55G00019, AA8G00072, AA39G00206, AA26G00808, AA25G00099, AA34G00043, AA31G00878, AA60G00242, AA53G00205, AA40G00028, AA43G00078, AA31G00373, AA21G00285, AA18G00240, AA26G00502, AA32G00245, AA8G00139, AA245G00006, AA32G00948, AA61G00474, AA31G00300, AA96G00073, AA60G00104,
AA31G00456, AA60G00005, AA32G00210, AA105G00020, AA65G00094, AA607G00001, AA31G00527, AA53G01021, AA32G00105, AA26G00833, AA53G01128, AA76G00002, AA26G00380, AA26G00109, AA43G00080, AA32G00470, AA335G00001, AA3G00195, AA78G00017, AA31G00093, AA57G00389, AA116G00006, AA26G00313, AA53G00706, AA87G00081,
AA305G00008, AA31G00226, AA1G00048, AA68G00048, AA31G00140, AA30G00277, AA19G00477, AA87G00034, AA167G00003, AA61G00022, AA44G00719, AA22G00072, AA43G00037, AA11G00004, AA26G00778, AA21G00071, AA26G00625, AA99G00012, AA32G01066, AA660G00001, AA46G00095, AA99G00006, AA420G00009, AA3G00166, AA37G00112,
AA61G00447, AA4G00237, AA54G00007
